Chromatin organisation > post-translational histone modification > histone lysine methylation > class-I histone methyltransferase activities > PRC2 histone methylation complex > associated protein factors
Lonicera japonica, MapMan bin assignment (PLAZA 5.0)

Identifier: 12.3.3.2.1.2
Parent bin: Chromatin organisation > post-translational histone modification > histone lysine methylation > class-I histone methyltransferase activities > PRC2 histone methylation complex
Child terms with annotated genes: Chromatin organisation > post-translational histone modification > histone lysine methylation > class-I histone methyltransferase activities > PRC2 histone methylation complex > associated protein factors > PRC2-recruiting factor (TRB) (3); Chromatin organisation > post-translational histone modification > histone lysine methylation > class-I histone methyltransferase activities > PRC2 histone methylation complex > associated protein factors > PRC2-VRN-interacting factor (VIN3/VEL) (3); Chromatin organisation > post-translational histone modification > histone lysine methylation > class-I histone methyltransferase activities > PRC2 histone methylation complex > associated protein factors > chromatin-silencing modulator (BLI) (2); Chromatin organisation > post-translational histone modification > histone lysine methylation > class-I histone methyltransferase activities > PRC2 histone methylation complex > associated protein factors > chromatin-silencing modulator (ALP1) (1); Chromatin organisation > post-translational histone modification > histone lysine methylation > class-I histone methyltransferase activities > PRC2 histone methylation complex > associated protein factors > histone H3 methylation reader (PWO) (3); Chromatin organisation > post-translational histone modification > histone lysine methylation > class-I histone methyltransferase activities > PRC2 histone methylation complex > associated protein factors > histone H3 demethylase (ICU11/CP) (2)

Chromatin organisation > post-translational histone modification > histone lysine methylation > class-I histone methyltransferase activities > PRC2 histone methylation complex > associated protein factors > PRC2-recruiting factor (TRB) (3):
Lj5A219T45 Lj7C99T13 Lj9A328T39

Chromatin organisation > post-translational histone modification > histone lysine methylation > class-I histone methyltransferase activities > PRC2 histone methylation complex > associated protein factors > PRC2-VRN-interacting factor (VIN3/VEL) (3):
Lj4A717G28 Lj4A738G21 Lj7C645G8

Chromatin organisation > post-translational histone modification > histone lysine methylation > class-I histone methyltransferase activities > PRC2 histone methylation complex > associated protein factors > chromatin-silencing modulator (BLI) (2):
- Lj3A630T50
- Lj6A641G44

Chromatin organisation > post-translational histone modification > histone lysine methylation > class-I histone methyltransferase activities > PRC2 histone methylation complex > associated protein factors > chromatin-silencing modulator (ALP1) (1):
Lj1C50T10

Chromatin organisation > post-translational histone modification > histone lysine methylation > class-I histone methyltransferase activities > PRC2 histone methylation complex > associated protein factors > histone H3 methylation reader (PWO) (3):
- Lj3C889T18
- Lj5A50T63
- Lj8A324T106

Chromatin organisation > post-translational histone modification > histone lysine methylation > class-I histone methyltransferase activities > PRC2 histone methylation complex > associated protein factors > histone H3 demethylase (ICU11/CP) (2):
Lj6A751T56, Lj3A878T23
